Organism: Arabidopsis thaliana
Source: MapMan bin assignment (MapMan store resource 532)

Genes assigned to this bin (1):
- RGD3 (ROOT GROWTH DEFECTIVE 3)

MapMan bin: RNA biosynthesis > RNA polymerase II-dependent transcription > transcription initiation > TATA box-binding protein (TBP) regulation > TBP-associated factor (MOT1)
Identifier: 15.3.3.6.2
Parent bin: RNA biosynthesis > RNA polymerase II-dependent transcription > transcription initiation > TATA box-binding protein (TBP) regulation
